A KEGG organism pathway
Organism: Natator depressus (flatback sea turtle) (Eukaryotes > Animals > Reptiles > Testudines)
Genes are placed on KEGG's reference pathway by orthology. The organism may not use every step.
Only part of this genome's gene assignments is listed here.

Interactions and regulation (reference wiring, genes placed by orthology):
* Key: -> activation, -| inhibition, => induced expression, =| repressed expression, --- binding, -+- dissociation, ..> indirect effect, -/- lost interaction, ... state change.
* TGFB1/TGFB2/TGFB3 -> TGFBR1/TGFBR2/141995786 [TGFBR2]
* TGFBR1/TGFBR2/141995786 [TGFBR2] -> SMAD3
* ADP -> STK11
* STK11 -> PRKAA1 group (PRKAA1, PRKAA2, PRKAB2, PRKAB1, PRKAG1, PRKAG2, PRKAG3); FOXO1 group (FOXO1, FOXO3, FOXO4, FOXO6) (phosphorylation)
* PRKAA1 group -> FOXO1 group (phosphorylation)
* AMP -> STK11
* SMAD4/141976976 [SMAD4] -> SMAD3
* MAPK10/MAPK8/MAPK9 -> FOXO1 group (phosphorylation)
* STK4 -> FOXO1 group (phosphorylation)
* NLK -| FOXO1 group (phosphorylation)
* IGF1 -> IGF1R
* IGF1R -> IRS1 group (IRS1, IRS4, IRS2, 141978882 [IRS1])
* IRS1 group -> PIK3CD group (PIK3CD, PIK3CA, PIK3CB, PIK3R2, PIK3R1, PIK3R3, 141978838 [PIK3CA_B_D])
* PIK3CD group -> Phosphatidylinositol-3,4,5-trisphosphate
* Phosphatidylinositol-3,4,5-trisphosphate -> PDPK1
* PDPK1 -> CHUK/IKBKB; AKT2/AKT3/AKT1; SGK1/SGK2/SGK3 (phosphorylation)
* SGK1/SGK2/SGK3 -| FOXO1 group (phosphorylation)
* AKT2/AKT3/AKT1 -> CHUK/IKBKB (phosphorylation)
* AKT2/AKT3/AKT1 -| FOXO1 group (phosphorylation)
* CHUK/IKBKB -| FOXO1 group (phosphorylation)
* CHUK/IKBKB -| PTEN
* PTEN -| Phosphatidylinositol-3,4,5-trisphosphate (dephosphorylation)
* INS -> INSR
* INSR -> IRS1 group
* HOMER3/HOMER1/HOMER2 -> PIK3CD group (indirect effect)
* SETD7 -| FOXO1 group (methylation)
* IL6 -> STAT3 (indirect effect)
* STAT3 -> FOXO1 group
* IL10 -> STAT3 (indirect effect)
* AGAP2 -> PIK3CD group (indirect effect)
* MAPK14 group (MAPK14, MAPK13, MAPK12, 141980774 [P38]) -> FOXO1 group (phosphorylation)
* CDK2 -| FOXO1 group (phosphorylation)
* PRMT1 -> FOXO1 group (methylation)
* USP7 -| FOXO1 group
* FOXO1 group => CCNB1/CCNB2/CCNB3; CCND1/CCND2; 141987053 [CDKN2B]; CDKN2D; CDKN1A/141975679 [CDKN1A]; CDKN1B; RBL2; PLK1 group (PLK1, PLK2, PLK3, PLK4); GADD45B/GADD45G/GADD45A; FASLG; BCL2L11; TNFSF10; BNIP3; ATG12; GABARAPL1/GABARAP/GABARAPL2; CAT; SOD2; ATM; PCK2/PCK1; IL7R; KLF2; S1PR1/S1PR4; RAG1/RAG2; FBXO32/FBXO25
* EGF -> EGFR
* EGFR -> GRB2
* GRB2 -> SOS1/SOS2
* SOS1/SOS2 -> HRAS group (HRAS, KRAS, NRAS, 141976712 [KRAS])
* HRAS group -> BRAF/RAF1/ARAF
* BRAF/RAF1/ARAF -> MAP2K1/MAP2K2 (phosphorylation)
* MAP2K1/MAP2K2 -> MAPK1/141988425 [ERK] (phosphorylation)
* MAPK1/141988425 [ERK] -| FOXO1 group (phosphorylation)

Genes:
* PIK3CD (141974319): phosphatidylinositol-4,5-bisphosphate 3-kinase catalytic subunit alpha/beta/delta [K00922; EC 2.7.1.153]
* 141978838: phosphatidylinositol-4,5-bisphosphate 3-kinase catalytic subunit alpha/beta/delta [K00922; EC 2.7.1.153]
* PIK3CA (141993830): phosphatidylinositol-4,5-bisphosphate 3-kinase catalytic subunit alpha/beta/delta [K00922; EC 2.7.1.153]
* PIK3CB (141994023): phosphatidylinositol-4,5-bisphosphate 3-kinase catalytic subunit alpha/beta/delta [K00922; EC 2.7.1.153]
* PTEN (141991030): phosphatidylinositol-3,4,5-trisphosphate 3-phosphatase and dual-specificity protein phosphatase PTEN [K01110; EC 3.1.3.16, 3.1.3.48, 3.1.3.67]
* PCK2 (141996991): phosphoenolpyruvate carboxykinase (GTP) [K01596; EC 4.1.1.32]
* PCK1 (141997074): phosphoenolpyruvate carboxykinase (GTP) [K01596; EC 4.1.1.32]
* CDK2 (141974944): cyclin-dependent kinase 2 [K02206; EC 2.7.11.22]
* PIK3R2 (141977940): phosphoinositide-3-kinase regulatory subunit alpha/beta/delta [K02649]
* PIK3R1 (141987374): phosphoinositide-3-kinase regulatory subunit alpha/beta/delta [K02649]
* PIK3R3 (141992573): phosphoinositide-3-kinase regulatory subunit alpha/beta/delta [K02649]
* HRAS (141988787): GTPase HRas [K02833]
* SOS1 (141985536): son of sevenless [K03099]
* SOS2 (141989641): son of sevenless [K03099]
* CAT (141989035): catalase [K03781; EC 1.11.1.6]
* SKP2 (141987274): F-box and leucine-rich repeat protein 1 (S-phase kinase-associated protein 2) [K03875]
* S1PR1 (141992884): sphingosine 1-phosphate receptor 1 [K04288]
* S1PR4 (141977838): sphingosine 1-phosphate receptor 4 [K04293]
* EGF (141986342): epidermal growth factor [K04357]
* EGFR (141982850): epidermal growth factor receptor [K04361; EC 2.7.10.1]
* GRB2 (141998015): growth factor receptor-bound protein 2 [K04364]
* BRAF (141978148): B-Raf proto-oncogene serine/threonine-protein kinase [K04365; EC 2.7.11.1]
* RAF1 (141990671): RAF proto-oncogene serine/threonine-protein kinase [K04366; EC 2.7.11.1]
* MAP2K1 (141995404): mitogen-activated protein kinase kinase 1 [K04368; EC 2.7.12.2]
* MAP2K2 (141977891): mitogen-activated protein kinase kinase 2 [K04369; EC 2.7.12.2]
* 141988425: mitogen-activated protein kinase 1/3 [K04371; EC 2.7.11.24]
* MAPK1 (141999611): mitogen-activated protein kinase 1/3 [K04371; EC 2.7.11.24]
* TGFBR2 (141982992): TGF-beta receptor type-2 [K04388; EC 2.7.11.30]
* 141995786: TGF-beta receptor type-2 [K04388; EC 2.7.11.30]
* FASLG (141992824): tumor necrosis factor ligand superfamily member 6 [K04389]
* GADD45B (141977845): growth arrest and DNA-damage-inducible protein [K04402]
* GADD45G (141988219): growth arrest and DNA-damage-inducible protein [K04402]
* GADD45A (141992928): growth arrest and DNA-damage-inducible protein [K04402]
* STK4 (141997769): serine/threonine kinase 4 [K04411]
* MAPK10 (141986243): mitogen-activated protein kinase 8/9/10 (c-Jun N-terminal kinase) [K04440; EC 2.7.11.24]
* MAPK8 (141990847): mitogen-activated protein kinase 8/9/10 (c-Jun N-terminal kinase) [K04440; EC 2.7.11.24]
* MAPK9 (141991920): mitogen-activated protein kinase 8/9/10 (c-Jun N-terminal kinase) [K04440; EC 2.7.11.24]
* MAPK14 (141975772): p38 MAP kinase [K04441; EC 2.7.11.24]
* MAPK13 (141975829): p38 MAP kinase [K04441; EC 2.7.11.24]
* 141980774: p38 MAP kinase [K04441; EC 2.7.11.24]
* MAPK12 (141980776): p38 MAP kinase [K04441; EC 2.7.11.24]
* AKT2 (141976647): RAC serine/threonine-protein kinase [K04456; EC 2.7.11.1]
* AKT3 (141985125): RAC serine/threonine-protein kinase [K04456; EC 2.7.11.1]
* AKT1 (141989535): RAC serine/threonine-protein kinase [K04456; EC 2.7.11.1]
* CHUK (141990870): inhibitor of nuclear factor kappa-B kinase subunit alpha [K04467; EC 2.7.11.10]
* NLK (142000299): nemo like kinase [K04468; EC 2.7.11.24]
* EP300 (141980417): E1A/CREB-binding protein [K04498; EC 2.3.1.48]
* CREBBP (141995005): E1A/CREB-binding protein [K04498; EC 2.3.1.48]
* 141976976: mothers against decapentaplegic homolog 4 [K04501]
* SMAD4 (141987219): mothers against decapentaplegic homolog 4 [K04501]
* CCND1 (141989012): G1/S-specific cyclin-D1 [K04503]
* INS (141989969): insulin [K04526]
* INSR (141977993): insulin receptor [K04527; EC 2.7.10.1]
* SOD2 (141985022): superoxide dismutase, Fe-Mn family [K04564; EC 1.15.1.1]
* TGFBR1 (141982788): TGF-beta receptor type-1 [K04674; EC 2.7.11.30]
* 141987053: cyclin-dependent kinase 4 inhibitor B-like [K04685]
* STAT3 (141978666): signal transducer and activator of transcription 3 [K04692]
* TNFSF10 (141993374): tumor necrosis factor ligand superfamily member 10 [K04721]
* ATM (141990421): serine-protein kinase ATM [K04728; EC 2.7.11.1]
* IL7R (141988082): interleukin 7 receptor [K05072]
* IGF1R (141995370): insulin-like growth factor 1 receptor [K05087; EC 2.7.10.1]
* IL6 (141981706): interleukin 6 [K05405]
* IL10 (141975609): interleukin 10 [K05443]
* IGF1 (141978470): insulin-like growth factor 1 [K05459]
* CCNB1 (141988134): G2/mitotic-specific cyclin-B1 [K05868]
* PDPK1 (141994675): 3-phosphoinositide dependent protein kinase-1 [K06276; EC 2.7.11.1]
* CDKN2D (141975228): cyclin-dependent kinase inhibitor 2D [K06623]
* CDKN1B (141975643): cyclin-dependent kinase inhibitor 1B [K06624]
* CDKN1A (141975536): cyclin-dependent kinase inhibitor 1A [K06625]
* 141975679: cyclin-dependent kinase inhibitor 1A [K06625]
* PLK1 (141994330): polo-like kinase 1 [K06631; EC 2.7.11.21]
* MDM2 (141980648): E3 ubiquitin-protein ligase Mdm2 [K06643; EC 2.3.2.27]
* IRS4 (141993147): insulin receptor substrate 2 [K07187]
* IRS2 (141993834): insulin receptor substrate 2 [K07187]
* SLC2A4 (141978845): MFS transporter, SP family, solute carrier family 2 (facilitated glucose transporter), member 4 [K07191]
* PRKAA1 (141987293): 5'-AMP-activated protein kinase, catalytic alpha subunit [K07198; EC 2.7.11.31]
* PRKAA2 (141992490): 5'-AMP-activated protein kinase, catalytic alpha subunit [K07198; EC 2.7.11.31]
* PRKAB2 (141992155): 5'-AMP-activated protein kinase, regulatory beta subunit [K07199]
* PRKAB1 (141999432): 5'-AMP-activated protein kinase, regulatory beta subunit [K07199]
* PRKAG1 (141975050): 5'-AMP-activated protein kinase, regulatory gamma subunit [K07200]
* PRKAG2 (141983306): 5'-AMP-activated protein kinase, regulatory gamma subunit [K07200]
* PRKAG3 (141995790): 5'-AMP-activated protein kinase, regulatory gamma subunit [K07200]
* FOXO1 (141991708): forkhead box protein O1 [K07201]
* IKBKB (141978109): inhibitor of nuclear factor kappa-B kinase subunit beta [K07209; EC 2.7.11.10]
* STK11 (141977724): serine/threonine-protein kinase 11 [K07298; EC 2.7.11.1]
* KRAS (141976441): GTPase KRas [K07827]
* 141976712: GTPase KRas [K07827]
* NRAS (141975739): GTPase NRas [K07828]
* ATG12 (141987557): ubiquitin-like protein ATG12 [K08336]
* GABARAPL1 (141974831): GABA(A) receptor-associated protein [K08341]
* GABARAP (141978853): GABA(A) receptor-associated protein [K08341]
* GABARAPL2 (141996745): GABA(A) receptor-associated protein [K08341]
* ARAF (141976817): A-Raf proto-oncogene serine/threonine-protein kinase [K08845; EC 2.7.11.1]
* PLK2 (141987335): polo-like kinase 2 [K08861; EC 2.7.11.21]
* PLK3 (141992991): polo-like kinase 3 [K08862; EC 2.7.11.21]
* PLK4 (141986398): polo-like kinase 4 [K08863; EC 2.7.11.21]
* FOXG1 (141990118): forkhead box protein G [K09385]
* FOXO3 (141984810): forkhead box protein O3 [K09408]
* CCND2 (141975400): G1/S-specific cyclin-D2 [K10151]
* FBXO32 (141981278): F-box protein 25/32 [K10305]
* FBXO25 (141984624): F-box protein 25/32 [K10305]
* RAG1 (141989047): V(D)J recombination-activating protein 1 [K10628; EC 2.3.2.27]
* RAG2 (141989048): recombination-activating protein 2 [K10988]
* SETD7 (141986425): [histone H3]-lysine4 N-methyltransferase [K11431; EC 2.1.1.364]
* PRMT1 (141976590): type I protein arginine methyltransferase [K11434; EC 2.1.1.319]
* USP7 (141994936): ubiquitin carboxyl-terminal hydrolase 7 [K11838; EC 3.4.19.12]
* FOXO4 (141993294): forkhead box protein O4 [K12358]
* SGK1 (141984919): serum/glucocorticoid-regulated kinase 1 [K13302; EC 2.7.11.1]
* SGK2 (141997804): serum/glucocorticoid-regulated kinase 2 [K13303; EC 2.7.11.1]
* SGK3 (141982324): serum/glucocorticoid-regulated kinase 3 [K13304; EC 2.7.11.1]
* TGFB1 (141976226): transforming growth factor beta-1 [K13375]
* TGFB2 (141985279): transforming growth factor beta-2 [K13376]
* TGFB3 (141989382): transforming growth factor beta-3 [K13377]
* HOMER3 (141977930): homer [K15010]
* HOMER1 (141987381): homer [K15010]
* HOMER2 (141995301): homer [K15010]
* BNIP3 (141991079): BCL2/adenovirus E1B 19 kDa protein-interacting protein 3 [K15464]
* 141978882: insulin receptor substrate 1 [K16172]
* IRS1 (141993994): insulin receptor substrate 1 [K16172]
* RBL2 (141996523): retinoblastoma-like protein 2 [K16332]
* BCL2L11 (141985572): Bcl-2-like protein 11 [K16341]
* KLF2 (141978004): krueppel-like factor 2 [K17845]
* FOXO6 (141974520): forkhead box protein O6 [K17847]
* AGAP2 (141974843): Arf-GAP with GTPase, ANK repeat and PH domain-containing protein 2 [K17848]
* CCNB2 (141995227): G2/mitotic-specific cyclin-B2 [K21770]
* CCNB3 (141993510): G2/mitotic-specific cyclin-B3 [K21771]
* SMAD3 (141995412): mothers against decapentaplegic homolog 3 [K23605]

The pathway described above: FoxO signaling pathway - Natator depressus (flatback sea turtle)
KEGG pathway nds04068
Class: Environmental Information Processing > Signal transduction
